EMBL GEMs Mycobacterium lentiflavum CSUR P1491: Other Amino Acid Metabolism
Organism: Mycobacterium lentiflavum CSUR P1491
4 reactions and 3 genes.
The model file names no subsystems; reactions are grouped by the subsystem or pathway that their identifiers have in BiGG, VMH, KEGG or MetaCyc, so a group may be only a fragment of its pathway.

reaction | equation | compartment | EC | gene rule | PMID
Amidase | H2O + Acetamide => Acetate + Ammonium | cytosol | 3.5.1.4 | WP_090603900.1 | -
Choline dehydrogenase | Choline + NAD+ => Betaine aldehyde + H+ + NADH | cytosol | 1.1.1.1 | WP_090602800.1 | -
D amino acid oxidase | D-Alanine + H2O + O2 => Hydrogen peroxide + Ammonium + Pyruvate | cytosol | 1.4.3.3 | WP_090602478.1 | -
NH4OH dissociation | H+ + Ammonium hydroxide <=> H2O + Ammonium | cytosol | - | - | -

Genes: WP_090603900.1, WP_090602800.1, WP_090602478.1